Fructose and mannose metabolism - Dehalobacter restrictus
KEGG pathway drs00051
Organism: Dehalobacter restrictus (Prokaryotes > Bacteria > Clostridia > Dehalobacter)
Genes are placed on KEGG's reference pathway by orthology. The organism may not use every step.
Class: Metabolism > Carbohydrate metabolism

Reactions
  D-Fructose 6-phosphate => D-Fructose 1,6-bisphosphate. ATP + D-Fructose 6-phosphate <=> ADP + D-Fructose 1,6-bisphosphate (R00756, EC 2.7.1.11). Catalysed by 6-phosphofructokinase 1: DEHRE_08520.
  D-Fructose 1,6-bisphosphate => D-Fructose 6-phosphate. D-Fructose 1,6-bisphosphate + H2O <=> D-Fructose 6-phosphate + Orthophosphate (R00762, EC 3.1.3.11). Catalysed by fructose-1,6-bisphosphatase II: glpX (DEHRE_14320).
  D-Fructose 1,6-bisphosphate <=> D-Glyceraldehyde 3-phosphate. D-Fructose 1,6-bisphosphate <=> Glycerone phosphate + D-Glyceraldehyde 3-phosphate (R01068, EC 4.1.2.13). Catalysed by fructose-bisphosphate aldolase, class II: DEHRE_13840.
  D-Glyceraldehyde 3-phosphate <=> Glycerone phosphate (R01015, EC 5.3.1.1). Catalysed by triosephosphate isomerase (TIM): tpiA (DEHRE_13985).
  D-Fructose 1-phosphate <=> Glycerone phosphate + D-Glyceraldehyde (R02568, EC 4.1.2.13). Catalysed by fructose-bisphosphate aldolase, class II: DEHRE_13840.
  D-Allose 6-phosphate <=> D-Allulose 6-phosphate (R09030, EC 5.3.1.6). Catalysed by ribose 5-phosphate isomerase B: DEHRE_14270.
